MapMan bin: Cellular respiration > tricarboxylic acid cycle > 2-oxoglutarate dehydrogenase complex > component E2
Species: Cenchrus purpureus
Database: MapMan bin assignment (PLAZA 5.0)
Identifier: 2.3.4.2
Parent bin: Cellular respiration > tricarboxylic acid cycle > 2-oxoglutarate dehydrogenase complex

Genes assigned to this bin (4):
GWHGAORA023227 GWHGAORA023807 GWHGAORA059238 GWHGAORA061481
